Organism: Pisolithus tinctorius Marx 270. Proteins placed by automatic annotation (unreviewed entries).

Sub-pathway: L-threonine from L-aspartate
Step 2 of 5: aspartate-semialdehyde dehydrogenase (EC 1.2.1.11). Genes: M404DRAFT_993371 (A0A0C3PUB7)
  L-aspartate 4-semialdehyde + phosphate + NADP(+) = 4-phospho-L-aspartate + NADPH + H(+) [RHEA:24284]
Step 3 of 5: homoserine dehydrogenase (EC 1.1.1.3). Genes: M404DRAFT_121612 (A0A0C3KX35)
  L-homoserine + NADP(+) = L-aspartate 4-semialdehyde + NADPH + H(+) [RHEA:15761]
Step 4 of 5: homoserine kinase (EC 2.7.1.39). Genes: M404DRAFT_137060 (A0A0C3JEJ4)
  L-homoserine + ATP = O-phospho-L-homoserine + ADP + H(+) [RHEA:13985]

Not placed at a step:
Other members. Genes: M404DRAFT_995047 (A0A0C3PS05)

Pathway: L-threonine biosynthesis (amino-acid biosynthesis) in Pisolithus tinctorius Marx 270.
